Phosphatidylethanolamine biosynthesis in Camelus dromedarius

Class: Phospholipid metabolism. Proteins placed by automatic annotation (unreviewed entries).

Sub-pathway: phosphatidylethanolamine from CDP-diacylglycerol
Step 2 of 2: phosphatidylserine decarboxylase (EC 4.1.1.65). Genes: PISD (Cadr_000028251, A0A5N4C9X7)
  a 1,2-diacyl-sn-glycero-3-phospho-L-serine + H(+) = a 1,2-diacyl-sn-glycero-3-phosphoethanolamine + CO2 [RHEA:20828]

Not placed at a step:
Other members. Genes: Cadr_000019961 (A0A5N4D4E6)
